Aromatic Compound degradation in Marinobacterium jannaschii DSM 6295
Subsystem of EMBL GEMs Marinobacterium jannaschii DSM 6295, a genome-scale metabolic model of Marinobacterium jannaschii DSM 6295. It holds 7 reactions and 2 genes.
The model file names no subsystems; reactions are grouped by the subsystem or pathway that their identifiers have in BiGG, VMH, KEGG or MetaCyc, so a group may be only a fragment of its pathway.

1. Benzaldehyde dehydrogenase (BZDH), EC 1.2.1.29
   H2O + NAD+ + Benzaldehyde → 2 H+ + NADH + Benzoate  (cytosol)
   Genes: WP_051560001.1

2. Benzylsuccinyl-CoA dehydrogenase (BZSCD)
   FADH2 + E-Phenylitaconyl-CoA → FAD + Benzylsuccinyl-CoA  (cytosol)
   Genes: WP_084332480.1

3. Benzylsuccinate CoA-transferase (BZSCT), EC 2.8.3.15
   Succinyl-CoA + Benzylsuccinate ⇌ Succinate + Benzylsuccinyl-CoA  (cytosol)

4. Benzylsuccinate synthase (BZSS), EC 4.1.99.11
   Fumarate + Toluene ⇌ Benzylsuccinate  (cytosol)

5. Phenylitaconyl-CoA hydratase (PICH), EC 4.2.1.-
   H2O + E-Phenylitaconyl-CoA ⇌ (Hydroxymethylphenyl)succinyl-CoA  (cytosol)

6. 2-[hydroxy(phenyl)methyl]-succinyl-CoA dehydrogenase (HMPSCD)
   NAD+ + (Hydroxymethylphenyl)succinyl-CoA ⇌ H+ + NADH + O-Succinylbenzoyl-CoA  (cytosol)

7. VNDH 2 (VNDH_2), EC 1.2.1.64
   H2O + NAD+ + 4-Hydroxybenzaldehyde → 4-Hydroxybenzoate + 2 H+ + NADH  (cytosol)
   Genes: WP_051560001.1